A KEGG organism pathway
Organism: Nostoc carneum (Prokaryotes > Bacteria > Cyanobacteriota > Nostoc)
Genes are placed on KEGG's reference pathway by orthology. The organism may not use every step.
Only part of this genome's gene assignments is listed here.

## Reactions
  UDP-glucose => UDP-glucuronate. UDP-glucose + H2O + 2 NAD+ <=> UDP-glucuronate + 2 NADH + 2 H+ (R00286, EC 1.1.1.22). Catalysed by UDPglucose 6-dehydrogenase: NIES2107_51590.

Name of this pathway: Ascorbate and aldarate metabolism - Nostoc carneum
KEGG pathway ncw00053
Class: Metabolism > Carbohydrate metabolism
